MapMan bin: Multi-process regulation > phosphatidylinositol and inositol phosphate system > biosynthesis > phosphatidylinositol kinase activities > phosphatidylinositol 3,5-bisphosphate biosynthesis scaffold protein (VAC14)
Species: Oryza sativa Kitaake
Database: MapMan bin assignment (PLAZA 5.0)
Identifier: 27.5.1.4.5
Parent bin: Multi-process regulation > phosphatidylinositol and inositol phosphate system > biosynthesis > phosphatidylinositol kinase activities

Genes assigned to this bin (1):
- OsKitaake03g094700
